Organism: Brachypodium distachyon
Source: MapMan bin assignment (PLAZA 5.0)

Genes assigned to this bin (1):
- Bradi2g56686

MapMan bin: RNA processing > RNA modification > N6-threonylcarbamoylation > KEOPS/EKC threonylcarbamoyl-AMP synthase complex > component BUD32
Identifier: 16.5.2.2.2
Parent bin: RNA processing > RNA modification > N6-threonylcarbamoylation > KEOPS/EKC threonylcarbamoyl-AMP synthase complex
